# Protein homeostasis > ubiquitin-proteasome system > ubiquitin-fold protein conjugation > Cullin-based ubiquitylation complexes > CUL4-DDB1 E3 ubiquitin ligase complexes

Organism: Eragrostis curvula
Source: MapMan bin assignment (PLAZA 5.0)

Protein homeostasis > ubiquitin-proteasome system > ubiquitin-fold protein conjugation > Cullin-based ubiquitylation complexes > CUL4-DDB1 E3 ubiquitin ligase complexes > scaffold component CUL4 (1):
EJB05_04167

Protein homeostasis > ubiquitin-proteasome system > ubiquitin-fold protein conjugation > Cullin-based ubiquitylation complexes > CUL4-DDB1 E3 ubiquitin ligase complexes > core adapter component DDB1 (2):
EJB05_52596 EJB05_55634

Protein homeostasis > ubiquitin-proteasome system > ubiquitin-fold protein conjugation > Cullin-based ubiquitylation complexes > CUL4-DDB1 E3 ubiquitin ligase complexes > COP10-DET1 module (4):
EJB05_11610, EJB05_11620, EJB05_30360, EJB05_50987

Protein homeostasis > ubiquitin-proteasome system > ubiquitin-fold protein conjugation > Cullin-based ubiquitylation complexes > CUL4-DDB1 E3 ubiquitin ligase complexes > substrate adaptor activities (10):
EJB05_07067, EJB05_07773, EJB05_17134, EJB05_20229, EJB05_20243, EJB05_22067, EJB05_23534, EJB05_36468, EJB05_40364, EJB05_40934

Identifier: 19.2.2.8.3
Parent bin: Protein homeostasis > ubiquitin-proteasome system > ubiquitin-fold protein conjugation > Cullin-based ubiquitylation complexes
Child terms with annotated genes: Protein homeostasis > ubiquitin-proteasome system > ubiquitin-fold protein conjugation > Cullin-based ubiquitylation complexes > CUL4-DDB1 E3 ubiquitin ligase complexes > scaffold component CUL4 (1); Protein homeostasis > ubiquitin-proteasome system > ubiquitin-fold protein conjugation > Cullin-based ubiquitylation complexes > CUL4-DDB1 E3 ubiquitin ligase complexes > core adapter component DDB1 (2); Protein homeostasis > ubiquitin-proteasome system > ubiquitin-fold protein conjugation > Cullin-based ubiquitylation complexes > CUL4-DDB1 E3 ubiquitin ligase complexes > COP10-DET1 module (4); Protein homeostasis > ubiquitin-proteasome system > ubiquitin-fold protein conjugation > Cullin-based ubiquitylation complexes > CUL4-DDB1 E3 ubiquitin ligase complexes > substrate adaptor activities (10)
